Tetrahydrobiopterin biosynthesis in Plasmodium relictum

Class: Cofactor biosynthesis. Proteins placed by automatic annotation (unreviewed entries).

Other members. Genes: PTPS (PRELSG_1120300, A0A1J1H7G5)
